Urea cycle in Zygotorulaspora mrakii

Class: Nitrogen metabolism. Proteins placed by automatic annotation (unreviewed entries).

Sub-pathway: L-ornithine and urea from L-arginine
Step 1 of 1: arginase (EC 3.5.3.1). Genes: HG535_0A03960 (A0A7H9AVU0)
  L-arginine + H2O = urea + L-ornithine [RHEA:20569]
